Arginine and proline metabolism in Leptolyngbya valderiana BDU 20041
Subsystem of EMBL GEMs Leptolyngbya valderiana BDU 20041, a genome-scale metabolic model of Leptolyngbya valderiana BDU 20041. It holds 32 reactions and 33 genes.
The model file names no subsystems; reactions are grouped by the subsystem or pathway that their identifiers have in BiGG, VMH, KEGG or MetaCyc, so a group may be only a fragment of its pathway.

1. Acetylglutamate kinase (ACGK), EC 2.7.2.8
   N-Acetyl-L-glutamate + ATP => N-Acetyl-L-glutamyl 5-phosphate + ADP  (cytosol)
   Genes: WP_063715471.1 or WP_063715769.1

2. N-acetyl-g-glutamyl-phosphate reductase (AGPR), EC 1.2.1.38
   N-Acetyl-L-glutamate 5-semialdehyde + NADP+ + Phosphate <=> N-Acetyl-L-glutamyl 5-phosphate + H+ + NADPH  (cytosol)
   Genes: WP_063715470.1 or WP_063715768.1 or WP_063716441.1

3. Adenosylmethionine decarboxylase (ADMDC), EC 4.1.1.50
   S-Adenosyl-L-methionine + H+ => S-Adenosylmethioninamine + CO2  (cytosol)
   Genes: WP_063716147.1

4. Spermidine synthase (SPMS), EC 2.5.1.16
   S-Adenosylmethioninamine + Putrescine => 5-Methylthioadenosine + H+ + Spermidine  (cytosol)
   Genes: WP_063716424.1

5. 5  methylthioadenosine phosphorylase (MTAP), EC 2.4.2.28
   5-Methylthioadenosine + Phosphate => Adenine + 5-Methylthio-5-deoxy-D-ribose 1-phosphate  (cytosol)
   Genes: WP_063715677.1 or WP_063719314.1

6. 5-methylthioribose-1-phosphate isomerase (MTRI), EC 5.3.1.23
   5-Methylthio-5-deoxy-D-ribose 1-phosphate <=> 5-Methylthio-5-deoxy-D-ribulose 1-phosphate  (cytosol)
   Genes: WP_063714524.1

7. 5-Methylthio-5-deoxy-D-ribulose 1-phosphate dehydratase (MDRPD), EC 4.2.1.109
   5-Methylthio-5-deoxy-D-ribulose 1-phosphate => H2O + 2,3-diketo-5-methylthio-1-phosphopentane  (cytosol)

8. 2,3-diketo-5-methylthio-1-phosphopentane degradation reaction (DKMPPD3)
   3 H2O + 2 NAD+ + 2,3-diketo-5-methylthio-1-phosphopentane => Formate + 4 H+ + 2 NADH + Phosphate + 2-keto-4-methylthiobutyrate  (cytosol)

9. 2-keto-4-methylthiobutyrate transamination (UNK3), EC 2.6.1.5, 2.6.1.57
   L-Glutamate + 2-keto-4-methylthiobutyrate => 2-Oxoglutarate + L-Methionine  (cytosol)
   Genes: WP_063714773.1

10. 4-aminobutyrate transaminase (ABTA), EC 2.6.1.19
   4-Aminobutanoate + 2-Oxoglutarate => L-Glutamate + Succinic semialdehyde  (cytosol)
   Genes: WP_063714794.1 or WP_082901716.1

11. Acetylornithine transaminase (ACOTA), EC 2.6.1.11
   N2-Acetyl-L-ornithine + 2-Oxoglutarate <=> N-Acetyl-L-glutamate 5-semialdehyde + L-Glutamate  (cytosol)
   Genes: WP_063714794.1

12. Glutamate 5-kinase (GLU5K), EC 2.7.2.11
   ATP + L-Glutamate => ADP + L-Glutamate 5-phosphate  (cytosol)
   Genes: WP_063714776.1

13. Glutamate-5-semialdehyde dehydrogenase (G5SD), EC 1.2.1.41
   L-Glutamate 5-phosphate + H+ + NADPH => L-Glutamate 5-semialdehyde + NADP+ + Phosphate  (cytosol)
   Genes: WP_063717804.1

14. L-glutamate 5-semialdehyde dehydratase (spontaneous) (G5SADs)
   L-Glutamate 5-semialdehyde => 1-Pyrroline-5-carboxylate + H+ + H2O  (cytosol)
   Genes: none (spontaneous)

15. 1-pyrroline-5-carboxylate dehydrogenase (P5CD), EC 1.5.1.12
   1-Pyrroline-5-carboxylate + 2 H2O + NAD+ => L-Glutamate + H+ + NADH  (cytosol)
   Genes: WP_082901840.1

16. Pyrroline-5-carboxylate reductase (P5CR), EC 1.5.1.2
   1-Pyrroline-5-carboxylate + 2 H+ + NADPH => NADP+ + L-Proline  (cytosol)
   Genes: WP_074170975.1

17. Proline dehydrogenase (PROD2), EC 1.5.99.8
   FAD + L-Proline => 1-Pyrroline-5-carboxylate + FADH2 + H+  (cytosol)
   Genes: WP_082901840.1

18. Pyrroline-5-carboxylate reductase(nadh) (P5CRx), EC 1.5.99.8
   1-Pyrroline-5-carboxylate + 2 H+ + NADH => NAD+ + L-Proline  (cytosol)
   Genes: WP_074170975.1

19. Succinate-semialdehyde dehydrogenase (NAD) (SSALx), EC 1.2.1.24
   H2O + NAD+ + Succinic semialdehyde => 2 H+ + NADH + Succinate  (cytosol)
   Genes: WP_063717980.1

20. Succinate-semialdehyde dehydrogenase (NADP) (SSALy), EC 1.2.1.79
   H2O + NADP+ + Succinic semialdehyde => 2 H+ + NADPH + Succinate  (cytosol)
   Genes: WP_063715746.1 or WP_063717980.1

21. Putrescine Transaminase (PTRCTA), EC 2.6.1.82
   2-Oxoglutarate + Putrescine => 4-Aminobutanal + L-Glutamate  (cytosol)

22. Aminobutyraldehyde dehydrogenase (ABUTD), EC 1.2.1.3
   4-Aminobutanal + H2O + NAD+ => 4-Aminobutanoate + 2 H+ + NADH  (cytosol)
   Genes: WP_063718249.1 or WP_082901940.1

23. Succinylornithine transaminase (SOTA), EC 2.6.1.81
   2-Oxoglutarate + N2-Succinyl-L-ornithine => L-Glutamate + N2-Succinyl-L-glutamate 5-semialdehyde  (cytosol)
   Genes: WP_063716493.1

24. Succinylglutamic semialdehyde dehydrogenase (SGSAD), EC 1.2.1.71
   H2O + NAD+ + N2-Succinyl-L-glutamate 5-semialdehyde => 2 H+ + NADH + N2-Succinyl-L-glutamate  (cytosol)
   Genes: WP_063716488.1

25. Succinylglutamate desuccinylase (SGDS), EC 3.5.1.96
   H2O + N2-Succinyl-L-glutamate => L-Glutamate + Succinate  (cytosol)

26. Aminopeptidase (pro-gly) (AMPTASEPG)
   H2O + L-Prolinylglycine => Glycine + L-Proline  (cytosol)
   Genes: WP_063717501.1 or WP_063717703.1 or WP_063719742.1

27. Ornithine carbamoyltransferase (OCBT), EC 2.1.3.3
   Carbamoyl phosphate + Ornithine <=> L-Citrulline + H+ + Phosphate  (cytosol)
   Genes: WP_082901377.1

28. Argininosuccinate synthase (ARGSS), EC 6.3.4.5
   L-Aspartate + ATP + L-Citrulline => AMP + N(omega)-(L-Arginino)succinate + H+ + Diphosphate  (cytosol)
   Genes: WP_063715770.1 or WP_063715776.1

29. Argininosuccinate lyase (ARGSL), EC 4.3.2.1
   N(omega)-(L-Arginino)succinate <=> L-Arginine + Fumarate  (cytosol)
   Genes: WP_063715776.1

30. Arginine decarboxylase (ARGDC), EC 4.1.1.19
   L-Arginine + H+ => Agmatine + CO2  (cytosol)
   Genes: WP_063714449.1 or WP_063719481.1 or WP_082901714.1

31. Arginine succinyltransferase (AST), EC 2.3.1.109
   L-Arginine + Succinyl-CoA => CoA + H+ + N2-Succinyl-L-arginine  (cytosol)
   Genes: WP_063716489.1

32. Succinylarginine dihydrolase (SADH), EC 3.5.3.23
   2 H+ + 2 H2O + N2-Succinyl-L-arginine => CO2 + 2 Ammonium + N2-Succinyl-L-ornithine  (cytosol)
   Genes: WP_063716493.1